TMEM191C
Organism: Homo sapiens
Evidence: text mining, prediction, high-throughput screens or automatic expansion of pathway diagrams; not curated as such by hand
Identifier: A6NGB0
Protein name: Transmembrane protein 191C

Text-mined or predicted regulation:
Transcription factors without a cited paper, each regulates transcription of TMEM191C: CEBPA, EGR1, FOXA1, HNF4A, TFAP2C [PAZAR, DoRothEA confidence D]

Intercellular roles and location: transmembrane